# RNA processing > pre-mRNA splicing > U12-type-intron-specific minor spliceosome > splicing factor (RGH3)

Organism: Carpinus fangiana
Source: MapMan bin assignment (PLAZA 5.0)

Genes assigned to this bin (1):
- Cfa004448

Identifier: 16.2.4.3
Parent bin: RNA processing > pre-mRNA splicing > U12-type-intron-specific minor spliceosome
